Organism: Sorghum bicolor
Source: MapMan bin assignment (PLAZA 5.0)

Genes assigned to this bin (1):
- LOC110434890 (xanthine dehydrogenase)

MapMan bin: Nucleotide metabolism > purines > catabolism > xanthine dehydrogenase (XDH)
Identifier: 6.1.5.4
Parent bin: Nucleotide metabolism > purines > catabolism
